Organism: Oropetium thomaeum
Source: MapMan bin assignment (PLAZA 5.0)

Component COX1 (3):
Ot_Un172_g28325, Ot_Un166_gn40523, Ot_Un6_gn41082

Component COX2 (1):
Ot_Un164_gn40416

Component COX5b (3):
Ot_Chr3_gn33639 Ot_Chr10_gn30062 Ot_Chr3_g19455

Component COX5c (2):
Ot_Chr10_g21866, Ot_Chr3_gn34679

Component COX6a (2):
Ot_Chr10_g26000, Ot_Chr4_g07709

Component COX6b (2):
Ot_Chr1_g02730, Ot_Chr4_gn34926

MapMan bin: Cellular respiration > oxidative phosphorylation > cytochrome c oxidase complex > core components
Identifier: 2.4.5.1
Parent bin: Cellular respiration > oxidative phosphorylation > cytochrome c oxidase complex
Child terms with annotated genes: Cellular respiration > oxidative phosphorylation > cytochrome c oxidase complex > core components > component COX1 (3); Cellular respiration > oxidative phosphorylation > cytochrome c oxidase complex > core components > component COX2 (1); Cellular respiration > oxidative phosphorylation > cytochrome c oxidase complex > core components > component COX5b (3); Cellular respiration > oxidative phosphorylation > cytochrome c oxidase complex > core components > component COX5c (2); Cellular respiration > oxidative phosphorylation > cytochrome c oxidase complex > core components > component COX6a (2); Cellular respiration > oxidative phosphorylation > cytochrome c oxidase complex > core components > component COX6b (2)
